NAD Metabolism in Desulforegula conservatrix Mb1Pa
Subsystem of EMBL GEMs Desulforegula conservatrix Mb1Pa, a genome-scale metabolic model of Desulforegula conservatrix Mb1Pa. It holds 5 reactions and 7 genes.
The model file names no subsystems; reactions are grouped by the subsystem or pathway that their identifiers have in BiGG, VMH, KEGG or MetaCyc, so a group may be only a fragment of its pathway.

1. Nicotinate-mononucleotide adenylyltransferase, EC 6.3.5.1
   ATP + Deamino-NAD+ + L-Glutamine + H2O → AMP + L-Glutamate + H+ + NAD+ + Diphosphate  (cytosol)
   Genes: WP_027357687.1

2. Nicotinamide ribonucleotide phosphohydrolase, EC 3.1.3.5
   H2O + NMN → Phosphate + N Ribosylnicotinamide C11H15N2O5  (cytosol)
   Genes: WP_027358131.1 or WP_027359003.1 or WP_027359356.1 or WP_027360437.1

3. Purine nucleoside phosphorylase, EC 2.4.2.1
   Phosphate + N Ribosylnicotinamide C11H15N2O5 ⇌ H+ + Nicotinamide + Alpha-D-Ribose 1-phosphate  (cytosol)
   Genes: WP_027359724.1 or WP_051283977.1

4. Nucleotide phosphatase, EC 2.4.2.1
   H+ + Nicotinate + Alpha-D-Ribose 1-phosphate → Phosphate + Nicotinate D-ribonucleoside  (cytosol)
   Genes: WP_027359724.1

5. Nicotinate D-ribonucleotide synthase (ATP), EC 2.7.1.173
   ATP + Nicotinate D-ribonucleoside → ADP + H+ + Nicotinate D-ribonucleotide  (cytosol)
   Genes: WP_027358131.1 or WP_027359003.1 or WP_027359356.1 or WP_027360437.1

Genes: WP_027357687.1, WP_027358131.1, WP_027359003.1, WP_027359356.1, WP_027360437.1, WP_027359724.1, WP_051283977.1